# C5-Branched dibasic acid metabolism - Staphylococcus simiae
KEGG pathway ssim00660
Organism: Staphylococcus simiae (Prokaryotes > Bacteria > Bacilli > Staphylococcus)
The steps and any description are KEGG's general ones. This genome's genes are matched to them by orthology.
Class: Metabolism > Carbohydrate metabolism

Isoleucine biosynthesis, pyruvate => 2-oxobutanoate (module M00535, partly present):
1) Pyruvate => (R)-2-Methylmalate. Reaction R07399. No gene is listed for this step.
2) (R)-2-Methylmalate <=> 2-Methylmaleate. (R)-2-Methylmalate <=> 2-Methylmaleate + H2O (R03896, EC 4.2.1.35). Catalysed by 3-isopropylmalate/(R)-2-methylmalate dehydratase large subunit: leuC (SAMEA4384339_1894); 3-isopropylmalate/(R)-2-methylmalate dehydratase small subunit: leuD (SAMEA4384339_1895).
3) 2-Methylmaleate <=> D-erythro-3-Methylmalate. 2-Methylmaleate + H2O <=> D-erythro-3-Methylmalate (R03898, EC 4.2.1.35). Catalysed by 3-isopropylmalate/(R)-2-methylmalate dehydratase large subunit: leuC; 3-isopropylmalate/(R)-2-methylmalate dehydratase small subunit: leuD.
4) D-erythro-3-Methylmalate <=> 2-Oxobutanoate. 2-Oxobutanoate + CO2 + NADH + H+ <=> D-erythro-3-Methylmalate + NAD+ (R00994, EC 1.1.1.85). Catalysed by 3-isopropylmalate dehydrogenase: leuB (SAMEA4384339_1893).

Further reactions:
* Pyruvate => (S)-2-Acetolactate. (S)-2-Acetolactate + CO2 <=> 2 Pyruvate (R00226, EC 2.2.1.6). Catalysed by acetolactate synthase I/II/III large subunit: ilvB (SAMEA4384339_1889); acetolactate synthase I/III small subunit: SAMEA4384339_1890.
* (S)-2-Acetolactate => (R)-Acetoin. (S)-2-Acetolactate <=> (R)-Acetoin + CO2 (R02948, EC 4.1.1.5). Catalysed by acetolactate decarboxylase: aldC (SAMEA4384339_2399).
* Itaconate <=> Itaconyl-CoA. ATP + Itaconate + CoA <=> ADP + Orthophosphate + Itaconyl-CoA (R02404, EC 6.2.1.5). Catalysed by succinyl-CoA synthetase alpha subunit: sucD (SAMEA4384339_1132); succinyl-CoA synthetase beta subunit: sucC (SAMEA4384339_1131).
